Pathway: Glyoxylate and dicarboxylate metabolism - Shewanella frigidimarina
KEGG pathway sfr00630
Organism: Shewanella frigidimarina (Prokaryotes > Bacteria > other Gammaproteobacteria > Shewanella)
Genes are placed on KEGG's reference pathway by orthology. The organism may not use every step.
Class: Metabolism > Carbohydrate metabolism

[Glyoxylate cycle (module M00012, complete in this genome)]
Step 1: Acetyl-CoA + Oxaloacetate <=> Citrate. Citrate + CoA <=> Acetyl-CoA + H2O + Oxaloacetate (R00351, EC 2.3.3.1, 2.3.3.5). Catalysed by citrate synthase: Sfri_2348; 2-methylcitrate synthase: Sfri_1858.
Step 2: Citrate <=> cis-Aconitate. Citrate <=> cis-Aconitate + H2O (R01325, EC 4.2.1.3). Catalysed by aconitate hydratase: Sfri_0230; aconitate hydratase 2 / 2-methylisocitrate dehydratase: Sfri_3771.
Step 3: cis-Aconitate <=> Isocitrate. Isocitrate <=> cis-Aconitate + H2O (R01900, EC 4.2.1.3). Catalysed by aconitate hydratase: Sfri_0230; aconitate hydratase 2 / 2-methylisocitrate dehydratase: Sfri_3771.
Step 4: Isocitrate => Glyoxylate. Isocitrate <=> Succinate + Glyoxylate (R00479, EC 4.1.3.1). Catalysed by isocitrate/methylisocitrate lyase: Sfri_1102, Sfri_3139.
Step 5: Acetyl-CoA + Glyoxylate <=> (S)-Malate. (S)-Malate + CoA <=> Acetyl-CoA + H2O + Glyoxylate (R00472, EC 2.3.3.9). Catalysed by malate synthase: Sfri_1101, Sfri_3137.
Step 6: (S)-Malate <=> Oxaloacetate. (S)-Malate + NAD+ <=> Oxaloacetate + NADH + H+ (R00342, EC 1.1.1.37). Catalysed by malate dehydrogenase: Sfri_3173.

[Photorespiration (module M00532, partly present)]
Step 1: D-Ribulose 1,5-bisphosphate => 2-Phosphoglycolate + 3-Phospho-D-glycerate. Reaction R03140. No gene is listed for this step.
Step 2: 2-Phosphoglycolate => Glycolate. 2-Phosphoglycolate + H2O <=> Glycolate + Orthophosphate (R01334, EC 3.1.3.18). Catalysed by phosphoglycolate phosphatase: Sfri_0382, Sfri_1492.
Step 3: Glycolate + Oxygen <=> Glyoxylate + Hydrogen peroxide. Reaction R00475. No gene is listed for this step.
Step 4: Hydrogen peroxide => Oxygen. 2 Hydrogen peroxide <=> Oxygen + 2 H2O (R00009, EC 1.11.1.6). Catalysed by catalase: Sfri_0563.
Step 5: From the product of step 3: Glyoxylate + L-Glutamate => 2-Oxoglutarate + Glycine. Glycine + 2-Oxoglutarate <=> Glyoxylate + L-Glutamate (R00372, EC 2.6.1.44). Catalysed by alanine-glyoxylate transaminase / serine-glyoxylate transaminase / serine-pyruvate transaminase: Sfri_0426.
  Alternative to step 5: Glyoxylate => Glycine. L-Alanine + Glyoxylate <=> Pyruvate + Glycine (R00369, EC 2.6.1.44). Catalysed by alanine-glyoxylate transaminase / serine-glyoxylate transaminase / serine-pyruvate transaminase: Sfri_0426.
Step 6: Glycine => L-Serine. 5,10-Methylenetetrahydrofolate + Glycine + H2O <=> Tetrahydrofolate + L-Serine (R00945, EC 2.1.2.1). Catalysed by glycine hydroxymethyltransferase: Sfri_1033.
Step 7: L-Serine + Glyoxylate <=> Hydroxypyruvate + Glycine (R00588, EC 2.6.1.45). Catalysed by alanine-glyoxylate transaminase / serine-glyoxylate transaminase / serine-pyruvate transaminase: Sfri_0426.
Step 8: Hydroxypyruvate => D-Glycerate. D-Glycerate + NAD+ <=> Hydroxypyruvate + NADH + H+ (R01388, EC 1.1.1.29). Catalysed by glycerate dehydrogenase: Sfri_3072.
Step 9: D-Glycerate => 3-Phospho-D-glycerate. Reaction R01514. No gene is listed for this step.
Step 10: From the product of step 7: Glycine => Ammonia. Glycine + Tetrahydrofolate + NAD+ <=> 5,10-Methylenetetrahydrofolate + Ammonia + CO2 + NADH + H+ (R01221, EC 1.4.1.27). Catalysed by glycine cleavage system P protein (glycine dehydrogenase): Sfri_3149; dihydrolipoyl dehydrogenase: Sfri_3775; glycine cleavage system T protein (aminomethyltransferase): Sfri_3151; glycine cleavage system H protein: Sfri_3150.

[Further reactions]
  Acetyl-CoA => Acetoacetyl-CoA. 2 Acetyl-CoA <=> CoA + Acetoacetyl-CoA (R00238, EC 2.3.1.9). Catalysed by acetyl-CoA C-acetyltransferase: Sfri_1338.
  Formate <=> CO2. Formate + NAD+ <=> H+ + CO2 + NADH (R00519, EC 1.17.1.9). Catalysed by formate dehydrogenase major subunit: Sfri_0057, Sfri_0792; formate dehydrogenase iron-sulfur subunit: Sfri_0058; formate dehydrogenase subunit gamma: Sfri_0059.
  Glycolate <=> Glyoxylate. Glycolate + NAD+ <=> Glyoxylate + NADH + H+ (R00717, EC 1.1.1.29). Catalysed by glycerate dehydrogenase: Sfri_3072.
  L-Glutamate => L-Glutamine. ATP + L-Glutamate + Ammonia <=> ADP + Orthophosphate + L-Glutamine (R00253, EC 6.3.1.2). Catalysed by glutamine synthetase: Sfri_0325, Sfri_3011.
  D-Glycerate => 2-Phospho-D-glycerate. D-Glycerate + ATP <=> 2-Phospho-D-glycerate + ADP (R08572, EC 2.7.1.165). Catalysed by glycerate 2-kinase: Sfri_2642.
  Acetate => Acetyl-CoA. ATP + Acetate + CoA <=> AMP + Diphosphate + Acetyl-CoA (R00235, EC 6.2.1.1). Catalysed by acetyl-CoA synthetase: Sfri_1469.
  4-Hydroxy-2-oxoglutarate <=> Pyruvate + Glyoxylate (R00470, EC 4.1.3.42). Catalysed by 2-dehydro-3-deoxyphosphogluconate aldolase / (4S)-4-hydroxy-2-oxoglutarate aldolase: Sfri_1895.
  N-Formylderivatives => Formate. 10-Formyltetrahydrofolate + H2O <=> Formate + Tetrahydrofolate (R00944, EC 3.5.1.10). Catalysed by formyltetrahydrofolate deformylase: Sfri_1265.

[Compounds on the reference map, across all species]
Oxygen; CO2; Ammonia; Pyruvate; Acetyl-CoA; L-Glutamate; 2-Oxoglutarate; Hydrogen peroxide; Acetate; Oxaloacetate; Glycine; Succinate; Glyoxylate; L-Aspartate; Formate; L-Glutamine; L-Serine; Succinyl-CoA; Propanoyl-CoA; Glycerone phosphate; Butanoyl-CoA; (S)-Malate; Citrate; Glycolate; Hydroxypyruvate; 3-Phospho-D-glycerate; Oxalate; D-Glycerate; Glycolaldehyde; Isocitrate; Oxalyl-CoA; Acetoacetyl-CoA; cis-Aconitate; meso-Tartaric acid; 2-Phospho-D-glycerate; (S)-Methylmalonyl-CoA; Formyl-CoA; Crotonoyl-CoA; Pentanoyl-CoA; (R,R)-Tartaric acid; Dihydroxyfumarate; 2-Phosphoglycolate; 4-Hydroxy-2-oxoglutarate; 2-Hydroxy-3-oxopropanoate; D-Ribulose 1,5-bisphosphate; (R)-Methylmalonyl-CoA; Ethylene glycol; Mesaconate; 3-Ethylmalate; 3-Oxalomalate; 3-Propylmalate; Formyl phosphate; 2-Hydroxy-3-oxoadipate; 2-Hydroxy-3-oxosuccinate; trans-2,3-Epoxysuccinate; (R)-3-Hydroxybutanoyl-CoA; L-threo-3-Methylaspartate; L-Malyl-CoA; Iminoaspartate; L-erythro-3-Methylmalyl-CoA; 2-Methylfumaryl-CoA; N-Formylderivatives; (2S)-Ethylmalonyl-CoA; (2S)-Methylsuccinyl-CoA; D-erythro-3-Hydroxyaspartate; (2R)-Ethylmalonyl-CoA; D-Ribulose 1-phosphate

[Modules complete in this genome]
  Glyoxylate cycle (M00012)
  Glycine cleavage system (M00621)

[Related pathways]
  Glycolysis / Gluconeogenesis; Citrate cycle (TCA cycle); Pentose phosphate pathway; Ascorbate and aldarate metabolism; Fatty acid degradation; Purine metabolism; Alanine, aspartate and glutamate metabolism; Glycine, serine and threonine metabolism; Cysteine and methionine metabolism; Pyruvate metabolism; Carbon fixation by Calvin cycle; Vitamin B6 metabolism; Nitrogen metabolism
